EMBL GEMs Castellaniella defragrans 65Phen, a genome-scale metabolic model of Castellaniella defragrans 65Phen: subsystems with one or two reactions
The model file names no subsystems; reactions are grouped by the subsystem or pathway that their identifiers have in BiGG, VMH, KEGG or MetaCyc, so a group may be only a fragment of its pathway.

- CoA + 3-Oxoadipyl-CoA -> Acetyl-CoA + Succinyl-CoA in the cytosol. 3-oxoadipyl-CoA thiolase (EC 2.3.1.174), encoded by WP_043679758.1 or WP_043682122.1.
Subsystem: Benzoate degradation

- 4-Aminobutanal + H2O + NADP+ -> 4-Aminobutanoate + 2 H+ + NADPH in the cytosol. 4-Aminobutyraldehyde:NAD+ oxidoreductase (EC 1.2.1.3), encoded by WP_043681950.1.
Subsystem: Urea cycle and metabolism of amino groups

- N-Acetyl-D-glucosamine 6-phosphate <-> N-Acetyl-D-glucosamine 1-phosphate in the cytosol. Phosphoacetylglucosamine mutase (EC 5.4.2.3), no gene assigned.
Subsystem: Aminosugars metabolism

- (S)-2-Acetolactate + H+ -> CO2 + R Acetoin in the cytosol. Acetolactate decarboxylase (EC 4.1.1.5), no gene assigned.
Subsystem: Carbohydrate Metabolism

- ATP + CoA + Propionate (n-C3:0) -> AMP + Propanoyl-CoA + Diphosphate in the cytosol. Acetyl-CoA synthase (propionate) (EC 6.2.1.17), encoded by WP_043680548.1 or WP_084330695.1.
- CoA + NAD+ + (S)-Methylmalonate semialdehyde -> CO2 + NADH + Propanoyl-CoA in the cytosol. (S)-Methylmalonate semialdehyde:NAD+ oxidoreductase (CoA-propanoylating) (EC 1.2.1.27), encoded by WP_043680927.1.
Subsystem: Propanoate metabolism

- Acetyl phosphate + H2O -> Acetate + H+ + Phosphate in the cytosol. Acylphosphatase (2) (EC 3.6.1.7), encoded by WP_043682566.1.
Subsystem: Pyruvate Met

- Adenosine + GTP -> AMP + GDP + H+ in the cytosol. Adenosine kinase, encoded by WP_043685063.1.
- Adenosine + DGTP -> AMP + DGDP + H+ in the cytosol. Adenosine kinase, encoded by WP_043685063.1.
Subsystem: Purine synthesis

- 5-amino-1-(5-phospho-D-ribosyl)imidazole + 2 H+ -> 4-Amino-5-hydroxymethyl-2-methylpyrimidine + Glycolaldehyde + Phosphate in the cytosol. 4 amino 5 hydroxymethyl 2 methylpyrimidine synthetase, no gene assigned.
Subsystem: Thiamine metabolism

- 5-Amino-1-(5-Phospho-D-ribosyl)imidazole-4-carboxamide + ATP + Formate -> ADP + 5-Formamido-1-(5-phospho-D-ribosyl)imidazole-4-carboxamide + Phosphate in the cytosol. AICART2 (EC 6.3.4.23), no gene assigned.
Subsystem: Purine metabolism

- 5-amino-1-(5-phospho-D-ribosyl)imidazole + ATP + CO2 + H2O -> 5-amino-1-(5-phospho-D-ribosyl)imidazole-4-carboxylate + ADP + 2 H+ + Phosphate in the cytosol. Phosphoribosylaminoimidazole carboxylase  ATP dependent, encoded by WP_052356101.1 and WP_084330710.1.
Subsystem: Purine metabolism (De novo)

- NAD+ + Dihydrolipoamide -> H+ + NADH + Lipoamide in the cytosol. Pyruvate dehydrogenase (dihydrolipoamide dehydrogenase) reversible (EC 1.8.1.4), encoded by WP_043683609.1.
- 2-Oxoglutarate + H+ + Lipoamide <-> CO2 + S Succinyldihydrolipoamide in the cytosol. Oxoglutarate dehydrogenase (lipoamide) (EC 1.2.4.2), encoded by WP_043683615.1.
Subsystem: TCA cycle

- D-Glyceraldehyde + H+ + NADPH -> Glycerol + NADP+ in the cytosol. Alcohol dehydrogenase  glycerol  NADP (EC 1.1.1.72), encoded by WP_043679268.1.
- D-Glyceraldehyde + H2O + NAD+ -> (R)-Glycerate + 2 H+ + NADH in the cytosol. D-Glyceraldehyde dehydrogenase (EC 1.2.1.3), encoded by WP_043681950.1 or WP_043685375.1.
Subsystem: Glycerolipid metabolism

- Formaldehyde + H2O + NAD+ -> Formate + 2 H+ + NADH in the cytosol. Aldehyde dehydrogenase  formaldehyde  NAD (EC 1.2.1.46), encoded by WP_043685375.1.
Subsystem: Redox Metabolism

- Betaine aldehyde + H2O + NADP+ -> Glycine betaine + 2 H+ + NADPH in the cytosol. Betaine-aldehyde dehydrogenase (EC 1.2.1.8), encoded by WP_043685375.1 or WP_052356048.1.
Subsystem: Alternate Carbon and Nitrogen source, Amines and Polyamines Metabolism

- Choline + NAD+ -> Betaine aldehyde + H+ + NADH in the cytosol. Choline dehydrogenase (EC 1.1.1.1), encoded by WP_043679553.1 or WP_043681298.1.
Subsystem: Other Amino Acid Metabolism

- CMP + H+ + H2O -> Ammonium + UMP in the cytosol. CMP deaminase (EC 3.5.4.12), no gene assigned.
Subsystem: Nucleotide Metabolism

- 2 H2O + Cyanophycin (multi-Larginyl-poli [L--aspartic acid]) polimer (n+2) -> L-Arginine + L-Aspartate + Cyanophycin (multi-Larginyl-poli [L--aspartic acid]) polimer (n) in the cytosol. Cyanophycinase, no gene assigned.
- L-Arginine + L-Aspartate + 2 ATP + Cyanophycin (multi-Larginyl-poli [L--aspartic acid]) polimer (n) -> 2 ADP + 2 H+ + 2 Phosphate + Cyanophycin (multi-Larginyl-poli [L--aspartic acid]) polimer (n+2) in the cytosol. Cyanophycin sinthetase, encoded by WP_084330452.1.
Subsystem: cyanophycin metabolism

- CTP + H+ + H2O -> Ammonium + UTP in the cytosol. DCTP deaminase (EC 3.5.4.13), encoded by WP_043684197.1.
Subsystem: Pyrimidine metabolism

- CoA + 2 H2O + 1,2-Dihydroxy-1,2-dihydrophenylacetyl-CoA -> (3S)-3-Hydroxyadipyl-CoA + Acetyl-CoA + H+ + H2 in the cytosol. 1,2-Dihydroxy-1,2-dihydrophenylacetyl-CoA Hydratase/Isomerase/Ketothiolase complex, encoded by WP_043679746.1 and WP_043679758.1 and WP_043684091.1.
Subsystem: Phenylacetyl-CoA pathway

- GTP + 3 H2O -> Formate + 2 H+ + Diphosphate + 2 5 Diamino 6 hydroxy 4 5 phosphoribosylamino pyrimidine in the cytosol. GTP cyclohydrolase II, encoded by WP_043681069.1 or WP_043687890.1.
- H+ + H2O + 2 5 Diamino 6 hydroxy 4 5 phosphoribosylamino pyrimidine -> 5-Amino-6-(5'-phosphoribosylamino)uracil + Ammonium in the cytosol. Diaminohydroxyphosphoribosylaminopyrimidine deaminase, no gene assigned.
Subsystem: Riboflavin metabolism

- 3 H+ + Malonyl-CoA + 2 NADPH + Octadecanoate (n-C18:0) -> CO2 + CoA + H2O + 2 NADP+ + Arachidic acid in the cytosol. FAS200, no gene assigned.
Subsystem: Fatty Acid Metabolism

- 3 H+ + Malonyl-[acyl-carrier protein] + 2 NADPH + Octadecanoyl-ACP (n-C18:0ACP) -> Acyl carrier protein + CO2 + H2O + 2 NADP+ + Eicosanoyl-ACP (n-C20:0) in the cytosol. Fatty acid biosynthesis (n-C20:0), no gene assigned.
Subsystem: Fatty acid synthesis

- D-Fructose 1-phosphate <-> Dihydroxyacetone phosphate + D-Glyceraldehyde in the cytosol. D Fructose 1 phosphate D glyceraldehyde 3 phosphate lyase (EC 4.1.2.13), encoded by WP_043684105.1.
- GTP + H+ + D-Mannose 1-phosphate -> GDP-D-mannose + Diphosphate in the cytosol. Mannose 1 phosphate guanylyltransferase (EC 2.7.7.13), encoded by WP_043684631.1.
Subsystem: Fructose and mannose metabolism

- Formate + NAD+ -> CO2 + NADH in the cytosol. Formate dehydrogenase (EC 1.2.1.2), encoded by WP_043679804.1 and WP_043679807.1 and WP_043679810.1 and WP_084330469.1.
Subsystem: Methane metabolism

- FMN + H+ + NADPH -> NADP+ + Flavin mononucleotide reduced in the cytosol. FMN reductase  NADPH dependent, no gene assigned.
Subsystem: Membrane bioenergetics

- Alpha-D-Galactose 1-phosphate + H+ + UTP <-> Diphosphate + UDPgalactose in the cytosol. Galactose 1 phosphate uridylyltransferase (EC 2.7.7.64), no gene assigned.
Subsystem: Galactose metabolism

- 5,6,7,8-Tetrahydrofolate + S Aminomethyldihydrolipoylprotein -> 5,10-Methylenetetrahydrofolate + Ammonium + Dihydrolipolprotein in the cytosol. Glycine cleavage complex (EC 2.1.2.10), encoded by WP_043680439.1.
Subsystem: One carbon pool by folate

- (R)-S-Lactoylglutathione <-> Reduced glutathione + Methylglyoxal in the cytosol. Glyoxalase I; Ni-dependent (EC 4.4.1.5), no gene assigned.
Subsystem: Calvin cycle/Pentose phosphate pathway

- 2 Reduced glutathione + Hydrogen peroxide -> Oxidized glutathione + 2 H2O in the cytosol. Glutathione peridoxase (EC 1.11.1.9), encoded by WP_043680091.1.
Subsystem: Glutathione metabolism

- Hydroxymethylglutaryl CoA -> Acetoacetate + Acetyl-CoA in the cytosol. Hydroxymethylglutaryl-CoA lyase (EC 4.1.3.4), encoded by WP_043680050.1.
Subsystem: Terpenoid backbone biosynthesis

- Potassium [cytosol] + H+ [extracellular space] -> H+ [cytosol] + Potassium [extracellular space]. Potassium transport out via proton antiport, encoded by WP_043681675.1 or WP_043681684.1 or WP_052355682.1.
Subsystem: Channel-type facilitator

- Menaquinol 8 + 2 Pyruvate + Dihydrolipoyl carrier protein LarG <-> 2 D-Lactate + Menaquinone 8 + Lipoyl carrier protein LarG in the cytosol. Lactate dehydrogenase, no gene assigned.
Subsystem: Anaplerotic Pathway

- 2-C-methyl-D-erythritol 2,4-cyclodiphosphate + H+ -> 1-hydroxy-2-methyl-2-(E)-butenyl 4-diphosphate + H2O in the cytosol. 2C-methyl-D-erythritol 2,4 cyclodiphosphate dehydratase, encoded by WP_052355699.1.
Subsystem: Polyprenyl Metabolism

- H+ + NADPH + 0.5 O2 -> H2O + NADP+ in the cytosol. Mehler reaction (EC 1.6.3.2), encoded by WP_043684081.1.
Subsystem: Photosynthesis

- D-Glucose 6-phosphate -> 1D-myo-Inositol 1-phosphate in the cytosol. Myo Inositol 1 phosphate synthase (EC 5.5.1.4), encoded by WP_052356108.1.
Subsystem: Inositol phosphate metabolism

- Maltoheptaose -> Maltooligosyltrehalose in the cytosol. MOTS, encoded by WP_043687232.1.
- H2O + Maltooligosyltrehalose -> Maltopentaose + Trehalose in the cytosol. MOTH, no gene assigned.
Subsystem: Sugar Metabolism

- H+ + 5,10-Methylenetetrahydrofolate + 2 NADH + Ferredoxin (oxidized form 4:2) <-> 5-Methyltetrahydrofolate + 2 NAD+ + Ferredoxin (reduced form 4:2) in the cytosol. 5,10-methylenetetrahydrofolate reductase (Ferredoxin) Electron bifurcating, no gene assigned.
Subsystem: Wood Ljungadhl Pathway

- ATP + Deamino-NAD+ + L-Glutamine + H2O -> AMP + L-Glutamate + H+ + NAD+ + Diphosphate in the cytosol. Nicotinate-mononucleotide adenylyltransferase (EC 6.3.5.1), encoded by WP_043685776.1 or WP_052355672.1.
Subsystem: NAD Metabolism

- H+ + Ammonia <-> Ammonium in the cytosol. Ammomnium proton dissociation, spontaneous (no gene).
Subsystem: Other

- ATP + H2O -> ADP + H+ + Phosphate in the cytosol. Nucleoside-triphosphatase (ATP) (EC 3.6.4.9), encoded by WP_043680526.1 or WP_043681245.1 or WP_043681498.1.
- ATP + H2O -> ADP + H+ + Phosphate in the cytosol. ATP maintenance requirement (EC 3.6.1.15, 3.6.1.3, 3.6.1.5), spontaneous (no gene).
Subsystem: Biomass and maintenance functions

- N2-Acetyl-L-ornithine + L-Glutamate <-> N-Acetyl-L-glutamate + Ornithine in the cytosol. Ornithine transacetylase (EC 2.3.1.35), encoded by WP_043684654.1 or WP_043685100.1.
Subsystem: Amino Acid Metabolism

- Phenylacetic acid [extracellular space] <-> Phenylacetic acid [periplasm]. Phenylacetic acid transport via outer membrane porin, no gene assigned.
Subsystem: Aromatic Acid Breakdown

- H+ + Pyruvate + Lipoamide -> CO2 + S-Acetyldihydrolipoamide in the cytosol. Pyruvate dehydrogenase (lipoamide) (EC 1.2.4.1), encoded by WP_043681281.1 or WP_043682466.1.
- CoA + S-Acetyldihydrolipoamide <-> Acetyl-CoA + Dihydrolipoamide in the cytosol. Pyruvate dehydrogenase (dihydrolipoamide) reversible (EC 2.3.1.12), no gene assigned.
Subsystem: Gluconeogenesis

- H2 + O2 + Phenylacetyl-CoA -> 1,2-Dihydroxy-1,2-dihydrophenylacetyl-CoA in the cytosol. Phenylacetyl-CoA oxygenase/reductase, no gene assigned.
Subsystem: Phenylalanine metabolism

- ATP + Diphosphate -> ADP + Inorganic triphosphate in the cytosol. Polyphosphate kinase, encoded by WP_043680541.1.
Subsystem: Respiration

- H+ [extracellular space] + Ribitol [extracellular space] -> H+ [cytosol] + Ribitol [cytosol]. Ribitol transport in via proton symporter, no gene assigned.
- NAD+ + Ribitol <-> H+ + NADH + D-Ribulose in the cytosol. Ribitol dehydrogenase (EC 1.1.1.56), no gene assigned.
Subsystem: Pentose and glucuronate interconversions

- ATP + H+ + Sulfate -> Adenosine 5'-phosphosulfate + Diphosphate in the cytosol. Sulfate adenylyltransferase (EC 2.7.7.4), encoded by WP_043679998.1 and WP_043680001.1.
Subsystem: Nucleotides

- H+ + NADPH + Succinyl-CoA <-> CoA + NADP+ + Succinic semialdehyde in the cytosol. Succinyl-coA reductase (NADPH) (EC 1.2.1.76), encoded by WP_043684589.1.
Subsystem: Oxidoreduction of electron transfer metabolites

- ATP [cytosol] + H2O [cytosol] + Succinate [extracellular space] -> ADP [cytosol] + H+ [cytosol] + Phosphate [cytosol] + Succinate [cytosol]. Succinate transport via ABC system, encoded by WP_052355512.1.
Subsystem: SUCC transport

- Hydrogen peroxide + Reduced thioredoxin -> 2 H2O + Oxidized thioredoxin in the cytosol. Hydrogen peroxide reductase (thioredoxin) (EC 1.11.1.16), encoded by (WP_043681826.1 and WP_043683390.1) or (WP_043682061.1 and WP_043683390.1).
Subsystem: Cofactor and Prosthetic Group Metabolism

- ATP [cytosol] + H2O [cytosol] + L-Threonine [extracellular space] -> ADP [cytosol] + H+ [cytosol] + Phosphate [cytosol] + L-Threonine [cytosol]. L-threonine transport via ABC system, encoded by (WP_043681258.1 and WP_043682984.1 and WP_043684107.1 and WP_043687818.1 and WP_052355799.1) or (WP_043682637.1 and WP_043682642.1 and WP_043682644.1 and WP_043686770.1 and WP_084330650.1).
Subsystem: ATP-driven transport

- 2-Oxoglutarate + L-Tryptophan <-> L-Glutamate + Indolepyruvate in the cytosol. Tryptophan transaminase (EC 2.6.1.27), encoded by WP_043679451.1 or WP_043679547.1 or WP_043683065.1 or WP_043683578.1.
Subsystem: Tryptophan metabolism

- ATP [cytosol] + H2O [cytosol] + Urea [periplasm] -> ADP [cytosol] + H+ [cytosol] + Phosphate [cytosol] + Urea [cytosol]. Urea transport via ABC system (periplasm), encoded by WP_043685443.1 and WP_043686015.1 and WP_084330582.1 and WP_084330741.1 and WP_084330788.1.
Subsystem: Transport, ABC system